Pathway: Pyrimidine metabolism - Pseudomonas juntendi
KEGG pathway pju00240
Organism: Pseudomonas juntendi (Prokaryotes > Bacteria > other Gammaproteobacteria > Pseudomonas)
Genes are placed on KEGG's reference pathway by orthology. The organism may not use every step.
Class: Metabolism > Nucleotide metabolism

## Pyrimidine degradation, uracil => beta-alanine, thymine => 3-aminoisobutanoate (module M00046, complete in this genome)
1. Uracil <=> 5,6-Dihydrouracil. 5,6-Dihydrouracil + NAD+ <=> Uracil + NADH + H+ (R00977, EC 1.3.1.1). Catalysed by dihydropyrimidine dehydrogenase (NAD+) subunit PreT: L1P09_16315; dihydropyrimidine dehydrogenase (NAD+) subunit PreA: preA (L1P09_16320).
2. 5,6-Dihydrouracil <=> 3-Ureidopropionate. 5,6-Dihydrouracil + H2O <=> 3-Ureidopropionate (R02269, EC 3.5.2.2). Catalysed by dihydropyrimidinase: hydA (L1P09_16310).
3. 3-Ureidopropionate => beta-Alanine. 3-Ureidopropionate + H2O <=> beta-Alanine + CO2 + Ammonia (R00905, EC 3.5.1.6). Catalysed by beta-ureidopropionase / N-carbamoyl-L-amino-acid hydrolase: L1P09_02990, L1P09_10740, L1P09_16300.
4. New starting compound: Thymine <=> (R)-5,6-Dihydrothymine. (R)-5,6-Dihydrothymine + NAD+ <=> Thymine + NADH + H+ (R11026, EC 1.3.1.1). Catalysed by dihydropyrimidine dehydrogenase (NAD+) subunit PreT: L1P09_16315; dihydropyrimidine dehydrogenase (NAD+) subunit PreA: preA.
5. (R)-5,6-Dihydrothymine <=> (R)-3-Ureidoisobutyrate. (R)-5,6-Dihydrothymine + H2O <=> (R)-3-Ureidoisobutyrate (R03055, EC 3.5.2.2). Catalysed by dihydropyrimidinase: hydA.
6. (R)-3-Ureidoisobutyrate => (R)-3-Amino-2-methylpropanoate. (R)-3-Ureidoisobutyrate + H2O <=> (R)-3-Amino-2-methylpropanoate + CO2 + Ammonia (R04666, EC 3.5.1.6). Catalysed by beta-ureidopropionase / N-carbamoyl-L-amino-acid hydrolase: L1P09_02990, L1P09_10740, L1P09_16300.

## Pyrimidine deoxyribonucleotide biosynthesis, UDP => dTTP (module M00938, complete in this genome)
1. UDP => dUDP. dUDP + Thioredoxin disulfide + H2O <=> Thioredoxin + UDP (R02018, EC 1.17.4.1). Catalysed by ribonucleoside-diphosphate reductase alpha chain: L1P09_19190; ribonucleoside-diphosphate reductase beta chain: L1P09_19195.
2. dUDP <=> dUTP. ATP + dUDP <=> ADP + dUTP (R02331, EC 2.7.4.6). Catalysed by nucleoside-diphosphate kinase: ndk (L1P09_04085).
3. dUTP => dUMP. dUTP + H2O <=> dUMP + Diphosphate (R02100, EC 3.6.1.23). Catalysed by dUTP diphosphatase: dut (L1P09_24670).
4. dUMP => dTMP. dUMP + 5,10-Methylenetetrahydrofolate <=> Dihydrofolate + dTMP (R02101, EC 2.1.1.45). Catalysed by thymidylate synthase: L1P09_23900.
5. dTMP => dTDP. ATP + dTMP <=> ADP + dTDP (R02094, EC 2.7.4.9). Catalysed by dTMP kinase: tmk (L1P09_18425).
6. dTDP <=> dTTP. ATP + dTDP <=> ADP + dTTP (R02093, EC 2.7.4.6). Catalysed by nucleoside-diphosphate kinase: ndk.

## Pyrimidine ribonucleotide biosynthesis, UMP => UDP/UTP,CDP/CTP (module M00052, complete in this genome)
1. UMP <=> UDP. ATP + UMP <=> ADP + UDP (R00158, EC 2.7.4.22). Catalysed by uridylate kinase: pyrH (L1P09_05255).
2. UDP <=> UTP. ATP + UDP <=> ADP + UTP (R00156, EC 2.7.4.6). Catalysed by nucleoside-diphosphate kinase: ndk.
3. UTP => CTP. ATP + UTP + Ammonia <=> ADP + Orthophosphate + CTP (R00571, EC 6.3.4.2). Catalysed by CTP synthase: L1P09_05335. Alternatively: ATP + UTP + L-Glutamine + H2O <=> ADP + Orthophosphate + CTP + L-Glutamate (R00573, EC 6.3.4.2). Catalysed by CTP synthase: L1P09_05335.
4. CTP <=> CDP. ATP + CDP <=> ADP + CTP (R00570, EC 2.7.4.6). Catalysed by nucleoside-diphosphate kinase: ndk.

## Deoxyribonucleotide biosynthesis, ADP/GDP/CDP/UDP => dATP/dGTP/dCTP/dUTP (module M00053, complete in this genome)
1. ADP => dADP. dADP + Thioredoxin disulfide + H2O <=> Thioredoxin + ADP (R02017, EC 1.17.4.1). Catalysed by ribonucleoside-diphosphate reductase alpha chain: L1P09_19190; ribonucleoside-diphosphate reductase beta chain: L1P09_19195.
2. dADP => dATP. ATP + dADP <=> ADP + dATP (R01137, EC 2.7.4.6). Catalysed by nucleoside-diphosphate kinase: ndk.
3. New starting compound: GDP => dGDP. dGDP + Thioredoxin disulfide + H2O <=> GDP + Thioredoxin (R02019, EC 1.17.4.1). Catalysed by ribonucleoside-diphosphate reductase alpha chain: L1P09_19190; ribonucleoside-diphosphate reductase beta chain: L1P09_19195.
4. dGDP => dGTP. ATP + dGDP <=> ADP + dGTP (R01857, EC 2.7.4.6). Catalysed by nucleoside-diphosphate kinase: ndk.
5. New starting compound: CDP => dCDP. dCDP + Thioredoxin disulfide + H2O <=> Thioredoxin + CDP (R02024, EC 1.17.4.1). Catalysed by ribonucleoside-diphosphate reductase alpha chain: L1P09_19190; ribonucleoside-diphosphate reductase beta chain: L1P09_19195.
6. dCDP <=> dCTP. ATP + dCDP <=> ADP + dCTP (R02326, EC 2.7.4.6). Catalysed by nucleoside-diphosphate kinase: ndk.
7. New starting compound: UDP => dUDP. Reaction R02018 (L1P09_19190, L1P09_19195), as in step 1 of module M00938.
8. dUDP <=> dUTP. Reaction R02331 (ndk), as in step 2 of module M00938.

## De novo pyrimidine biosynthesis, glutamine (+ PRPP) => UMP (module M00051, partly present)
1. L-Glutamine => Carbamoyl phosphate. 2 ATP + L-Glutamine + HCO3- + H2O <=> 2 ADP + Orthophosphate + L-Glutamate + Carbamoyl phosphate (R00575, EC 6.3.5.5). Catalysed by carbamoyl-phosphate synthase large subunit: carB (L1P09_21735); carbamoyl-phosphate synthase small subunit: carA (L1P09_21740).
2. Carbamoyl phosphate => N-Carbamoyl-L-aspartate. Carbamoyl phosphate + L-Aspartate <=> Orthophosphate + N-Carbamoyl-L-aspartate (R01397, EC 2.1.3.2). Catalysed by aspartate carbamoyltransferase catalytic subunit: L1P09_23155.
3. N-Carbamoyl-L-aspartate <=> (S)-Dihydroorotate. (S)-Dihydroorotate + H2O <=> N-Carbamoyl-L-aspartate (R01993, EC 3.5.2.3). Catalysed by dihydroorotase: L1P09_12260, pyrC (L1P09_19695), L1P09_23160.
4. (S)-Dihydroorotate <=> Orotate. (S)-Dihydroorotate + Quinone <=> Orotate + Hydroquinone (R01868, EC 1.3.5.2). Catalysed by dihydroorotate dehydrogenase: L1P09_07425.
5. Orotate + 5-Phospho-alpha-D-ribose 1-diphosphate <=> Orotidine 5'-phosphate. Orotidine 5'-phosphate + Diphosphate <=> Orotate + 5-Phospho-alpha-D-ribose 1-diphosphate (R01870, EC 2.4.2.10). Catalysed by orotate phosphoribosyltransferase: pyrE (L1P09_24690).
6. Orotidine 5'-phosphate => UMP. Orotidine 5'-phosphate <=> UMP + CO2 (R00965, EC 4.1.1.23). Catalysed by orotidine-5'-phosphate decarboxylase: pyrF (L1P09_06345).

## Further reactions
3-Oxopropanoate => 3-Hydroxypropanoate. 3-Hydroxypropanoate + NADP+ <=> 3-Oxopropanoate + NADPH + H+ (R09289, EC 1.1.1.-). Catalysed by 3-hydroxy acid dehydrogenase / malonic semialdehyde reductase: L1P09_22470.
Uracil => UMP. UMP + Diphosphate <=> Uracil + 5-Phospho-alpha-D-ribose 1-diphosphate (R00966, EC 2.4.2.9). Catalysed by uracil phosphoribosyltransferase: upp (L1P09_03590); pyrimidine operon attenuation protein / uracil phosphoribosyltransferase: pyrR (L1P09_23150).
UMP => Uridine. UMP + H2O <=> Uridine + Orthophosphate (R00963, EC 3.1.3.5). Catalysed by 5'/3'-nucleotidase: surE (L1P09_05380).
UMP => Uracil. UMP + H2O <=> Uracil + D-Ribose 5-phosphate (R12955, EC 3.2.2.10). Catalysed by pyrimidine/purine-5'-nucleotide nucleosidase: ppnN (L1P09_10580).
Uridine <=> Uracil. Uridine + Orthophosphate <=> Uracil + alpha-D-Ribose 1-phosphate (R01876, EC 2.4.2.2). Catalysed by purine/pyrimidine-nucleoside phosphorylase: L1P09_16825.
dUMP => dUDP. ATP + dUMP <=> ADP + dUDP (R02098, EC 2.7.4.9). Catalysed by dTMP kinase: tmk.
dUMP => Deoxyuridine. dUMP + H2O <=> Deoxyuridine + Orthophosphate (R02102, EC 3.1.3.5). Catalysed by 5'/3'-nucleotidase: surE.
dTMP => Thymidine. dTMP + H2O <=> Thymidine + Orthophosphate (R01569, EC 3.1.3.5). Catalysed by 5'/3'-nucleotidase: surE.
dTMP => Thymine. dTMP + H2O <=> Thymine + 2-Deoxy-D-ribose 1-phosphate (R12956, EC 3.2.2.10). Catalysed by pyrimidine/purine-5'-nucleotide nucleosidase: ppnN.
Thymidine <=> Thymine + 2-Deoxy-D-ribose 1-phosphate. Thymidine + Orthophosphate <=> Thymine + 2-Deoxy-D-ribose 1-phosphate (R01570, EC 2.4.2.2). Catalysed by purine/pyrimidine-nucleoside phosphorylase: L1P09_16825.
dTTP => dTMP. dTTP + H2O <=> dTMP + Diphosphate (R11323, EC 3.6.1.9, 3.6.1.-). Catalysed by nucleoside triphosphate diphosphatase: mazG (L1P09_05555); nucleoside triphosphate pyrophosphatase: L1P09_04325.
UTP => UMP. UTP + H2O <=> UMP + Diphosphate (R00662, EC 3.6.1.9, 3.6.1.-). Catalysed by nucleoside triphosphate diphosphatase: mazG; nucleoside triphosphate pyrophosphatase: L1P09_04325; UTP pyrophosphatase: L1P09_22955.
CTP => CMP. CTP + H2O <=> CMP + Diphosphate (R00515, EC 3.6.1.9, 3.6.1.-). Catalysed by nucleoside triphosphate diphosphatase: mazG; nucleoside triphosphate pyrophosphatase: L1P09_04325.
CMP => Cytosine. CMP + H2O <=> Cytosine + D-Ribose 5-phosphate (R00510, EC 3.2.2.10). Catalysed by pyrimidine/purine-5'-nucleotide nucleosidase: ppnN.
Cytosine => Uracil. Cytosine + H2O <=> Uracil + Ammonia (R00974, EC 3.5.4.1). Catalysed by cytosine/creatinine deaminase: codA (L1P09_13205).
Cytosine <=> Cytidine. Cytidine + Orthophosphate <=> Cytosine + alpha-D-Ribose 1-phosphate (R02296, EC 2.4.2.2). Catalysed by purine/pyrimidine-nucleoside phosphorylase: L1P09_16825.
CMP => Cytidine. CMP + H2O <=> Cytidine + Orthophosphate (R00511, EC 3.1.3.5). Catalysed by 5'/3'-nucleotidase: surE.
CMP <=> CDP. ATP + CMP <=> ADP + CDP (R00512, EC 2.7.4.25). Catalysed by CMP/dCMP kinase: cmk (L1P09_06125).
dCMP => Deoxycytidine. dCMP + H2O <=> Deoxycytidine + Orthophosphate (R01664, EC 3.1.3.5). Catalysed by 5'/3'-nucleotidase: surE.
dCMP <=> dCDP. ATP + dCMP <=> ADP + dCDP (R01665, EC 2.7.4.25). Catalysed by CMP/dCMP kinase: cmk.
2'-Deoxy-5-hydroxymethylcytidine-5'-diphosphate => 2'-Deoxy-5-hydroxymethylcytidine-5'-triphosphate. 2'-Deoxy-5-hydroxymethylcytidine-5'-diphosphate + ATP <=> 2'-Deoxy-5-hydroxymethylcytidine-5'-triphosphate + ADP (R00139, EC 2.7.4.6). Catalysed by nucleoside-diphosphate kinase: ndk.
dCTP => dUTP. dCTP + H2O <=> dUTP + Ammonia (R02325, EC 3.5.4.13). Catalysed by dCTP deaminase: dcd (L1P09_19645).
5-Methylcytosine => Thymine. 5-Methylcytosine + H2O <=> Thymine + Ammonia (R01411, EC 3.5.4.1). Catalysed by cytosine/creatinine deaminase: codA.
3'-UMP => Uridine. 3'-UMP + H2O <=> Uridine + Orthophosphate (R01877, EC 3.1.3.6). Catalysed by 5'/3'-nucleotidase: surE.
3'-CMP => Cytidine. 3'-CMP + H2O <=> Cytidine + Orthophosphate (R02370, EC 3.1.3.6). Catalysed by 5'/3'-nucleotidase: surE.

## Compounds on the reference map, across all species
UDP; DNA; RNA; CMP; CTP; L-Glutamine; UTP; Urea; beta-Alanine; UMP; Uracil; CDP; 5-Phospho-alpha-D-ribose 1-diphosphate; Carbamoyl phosphate; Thymine; Thymidine; 3-Oxopropanoate; dCMP; Orotate; Uridine; (S)-Dihydroorotate; dTDP; dTMP; dUMP; Cytosine; Malonate; 5,6-Dihydrouracil; N-Carbamoyl-L-aspartate; dCTP; dTTP; dUTP; Cytidine; Deoxyuridine; 2-Deoxy-D-ribose 1-phosphate; dCDP; Barbiturate; Deoxycytidine; 3',5'-Cyclic CMP; 3-Hydroxypropanoate; Orotidine 5'-phosphate; Pseudouridine 5'-phosphate; (R)-3-Amino-2-methylpropanoate; dUDP; 3'-UMP; Carbamate; Pseudouridine; Methylmalonate; 2',3'-Cyclic CMP; 2',3'-Cyclic UMP; 5-Methylcytosine; 3-Ureidopropionate; 5-Hydroxymethyldeoxycytidylate; 5-Methylbarbiturate; 3'-CMP; P1,P4-Bis(5'-uridyl) tetraphosphate; 2'-Deoxy-5-hydroxymethylcytidine-5'-diphosphate; 2'-Deoxy-5-hydroxymethylcytidine-5'-triphosphate; 3-Oxo-3-ureidopropanoate; (Z)-3-Ureidoacrylate peracid; (Z)-3-Peroxyaminoacrylate; Aminoacrylate; Ureidoacrylate; 3-Oxo-3-ureidoisobutyrate; (R)-5,6-Dihydrothymine; (R)-3-Ureidoisobutyrate; 3',5'-Cyclic UMP

## Modules complete in this genome
Pyrimidine degradation, uracil => beta-alanine, thymine => 3-aminoisobutanoate (M00046)
Pyrimidine ribonucleotide biosynthesis, UMP => UDP/UTP,CDP/CTP (M00052)
Deoxyribonucleotide biosynthesis, ADP/GDP/CDP/UDP => dATP/dGTP/dCTP/dUTP (M00053)
Pyrimidine deoxyribonucleotide biosynthesis, UDP => dTTP (M00938)

## Related pathways
Pentose phosphate pathway; Arginine biosynthesis; Alanine, aspartate and glutamate metabolism; Valine, leucine and isoleucine degradation; beta-Alanine metabolism
